L-proline biosynthesis in Ramlibacter tataouinensis

Class: Amino-acid biosynthesis. Proteins placed by automatic annotation (unreviewed entries).

Sub-pathway: L-glutamate 5-semialdehyde from L-glutamate
Step 1 of 2: glutamate 5-kinase (EC 2.7.2.11). Genes: proB (UC35_03655, A0A127JQ64)
  L-glutamate + ATP = L-glutamyl 5-phosphate + ADP [RHEA:14877]
Step 2 of 2: glutamate-5-semialdehyde dehydrogenase (EC 1.2.1.41). Genes: proA (UC35_11310, A0A127JTS9)
  L-glutamate 5-semialdehyde + phosphate + NADP(+) = L-glutamyl 5-phosphate + NADPH + H(+) [RHEA:19541]

Sub-pathway: L-proline from L-glutamate 5-semialdehyde
Step 1 of 1: pyrroline-5-carboxylate reductase (EC 1.5.1.2). Genes: proC (UC35_09225, A0A127JSU3)
  L-proline + NAD(+) = (S)-1-pyrroline-5-carboxylate + NADH + 2 H(+) [RHEA:14105]
  L-proline + NADP(+) = (S)-1-pyrroline-5-carboxylate + NADPH + 2 H(+) [RHEA:14109]
